D-Amino acid metabolism - Amycolatopsis mediterranei S699
KEGG pathway amm00470
Organism: Amycolatopsis mediterranei S699 (Prokaryotes > Bacteria > Actinomycetota > Amycolatopsis)
Genes are placed on KEGG's reference pathway by orthology. The organism may not use every step.
Class: Metabolism > Metabolism of other amino acids

Hydroxyproline degradation, trans-4-hydroxy-L-proline => 2-oxoglutarate (module M00948, partly present)
1) Hydroxyproline <=> cis-4-Hydroxy-D-proline. Reaction R03296. No gene is listed for this step.
2) cis-4-Hydroxy-D-proline => 1-Pyrroline-4-hydroxy-2-carboxylate. cis-4-Hydroxy-D-proline + Acceptor <=> 1-Pyrroline-4-hydroxy-2-carboxylate + Reduced acceptor (R11428, EC 1.5.99.-). Catalysed by D-hydroxyproline dehydrogenase subunit beta: AMES_3197; D-hydroxyproline dehydrogenase subunit alpha: AMES_3199; D-hydroxyproline dehydrogenase subunit gamma: AMES_3198.
3) 1-Pyrroline-4-hydroxy-2-carboxylate => 2,5-Dioxopentanoate. 1-Pyrroline-4-hydroxy-2-carboxylate + H2O <=> 2,5-Dioxopentanoate + Ammonia (R02280, EC 3.5.4.22). Catalysed by 1-pyrroline-4-hydroxy-2-carboxylate deaminase: dapA (AMES_3200).
4) 2,5-Dioxopentanoate => 2-Oxoglutarate. Reaction R00264. No gene is listed for this step.

Further reactions
  cis-4-Hydroxy-D-proline => 1-Pyrroline-4-hydroxy-2-carboxylate. cis-4-Hydroxy-D-proline + Oxygen <=> 1-Pyrroline-4-hydroxy-2-carboxylate + Hydrogen peroxide (R04221, EC 1.4.3.3). Catalysed by D-amino-acid oxidase: AMES_2653.
  D-Arginine => D-Ornithine. D-Arginine + H2O <=> D-Ornithine + Urea (R02458, EC 3.5.3.10). Catalysed by guanidinobutyrase / D-arginase: speB (AMES_2594).
  D-Ornithine => 5-Amino-2-oxopentanoic acid. D-Ornithine + H2O + Oxygen <=> 5-Amino-2-oxopentanoic acid + Ammonia + Hydrogen peroxide (R02457, EC 1.4.3.3). Catalysed by D-amino-acid oxidase: AMES_2653.
  D-Arginine => 5-Guanidino-2-oxopentanoate. D-Arginine + H2O + Oxygen <=> 5-Guanidino-2-oxopentanoate + Ammonia + Hydrogen peroxide (R02923, EC 1.4.3.3). Catalysed by D-amino-acid oxidase: AMES_2653.
  L-Arginine <=> D-Arginine (R00567, EC 5.1.1.10). Catalysed by amino-acid racemase: AMES_7591.
  L-Alanine <=> D-Alanine (R00401, EC 5.1.1.1). Catalysed by alanine racemase: alr (AMES_0739).
  D-Alanine => D-Alanyl-D-alanine. ATP + 2 D-Alanine <=> ADP + Orthophosphate + D-Alanyl-D-alanine (R01150, EC 6.3.2.4). Catalysed by D-alanine-D-alanine ligase: ddlA (AMES_9219), ddlA (AMES_1730).
  L-Aspartate <=> D-Aspartate (R00491, EC 5.1.1.13). Catalysed by aspartate racemase: AMES_4740.
  L-Glutamine <=> D-Glutamine (R00579, EC 5.1.1.10). Catalysed by amino-acid racemase: AMES_7591.
  D-Glutamine => D-Glutamate. D-Glutamine + H2O <=> D-Glutamate + Ammonia (R01579, EC 3.5.1.2). Catalysed by glutaminase: glsA (AMES_4545); phosphoribosylformylglycinamidine synthase subunit PurQ / glutaminase: purL (AMES_8913).
  D-Glutamate => UDP-N-acetylmuramoyl-L-alanyl-D-glutamate. ATP + UDP-N-acetylmuramoyl-L-alanine + D-Glutamate <=> ADP + Orthophosphate + UDP-N-acetylmuramoyl-L-alanyl-D-glutamate (R02783, EC 6.3.2.9). Catalysed by UDP-N-acetylmuramoylalanine--D-glutamate ligase: murD (AMES_6163).
  L-Glutamate <=> D-Glutamate (R00260, EC 5.1.1.3). Catalysed by glutamate racemase: murI (AMES_7589).
  L-Serine <=> D-Serine (R00589, EC 5.1.1.10). Catalysed by amino-acid racemase: AMES_7591.
  L-Ornithine <=> D-Ornithine (R00672, EC 5.1.1.10). Catalysed by amino-acid racemase: AMES_7591.
  L-Cysteine <=> D-Cysteine (R00903, EC 5.1.1.10). Catalysed by amino-acid racemase: AMES_7591.
  L-Proline <=> D-Proline (R01255, EC 5.1.1.4). Catalysed by proline racemase: AMES_3202.
  D-Proline => 1-Pyrroline-2-carboxylate. D-Proline + Oxygen <=> 1-Pyrroline-2-carboxylate + Hydrogen peroxide (R02894, EC 1.4.3.3). Catalysed by D-amino-acid oxidase: AMES_2653.
  LL-2,6-Diaminoheptanedioate <=> meso-2,6-Diaminoheptanedioate (R02735, EC 5.1.1.7). Catalysed by diaminopimelate epimerase: dapF (AMES_2358).
  meso-2,6-Diaminoheptanedioate => L-Lysine. meso-2,6-Diaminoheptanedioate <=> L-Lysine + CO2 (R00451, EC 4.1.1.20). Catalysed by diaminopimelate decarboxylase: lysA (AMES_3975), lysA (AMES_5164), lysA (AMES_7679), lysA (AMES_3588), lysA (AMES_8842).
  L-Lysine <=> D-Lysine (R00460, EC 5.1.1.10). Catalysed by amino-acid racemase: AMES_7591.

Compounds on the reference map, across all species
Pyruvate; L-Glutamate; 2-Oxoglutarate; Oxaloacetate; Glycine; L-Alanine; L-Lysine; L-Aspartate; L-Arginine; L-Glutamine; L-Serine; L-Methionine; L-Ornithine; L-Phenylalanine; Acetaldehyde; L-Cysteine; D-Alanine; Putrescine; L-Histidine; L-Proline; Phenylpyruvate; L-Threonine; D-Glutamate; D-Aspartate; 5-Aminopentanoate; 2,5-Dioxopentanoate; D-Ornithine; N-Acetyl-L-glutamate; LL-2,6-Diaminoheptanedioate; meso-2,6-Diaminoheptanedioate; UDP-N-acetylmuramoyl-L-alanyl-D-glutamate; D-Lysine; D-Serine; D-Proline; D-Arginine; D-Cysteine; D-Glutamine; D-Threonine; D-Methionine; D-Alanyl-D-alanine; 5-Amino-2-oxopentanoic acid; Hydroxyproline; 4-Methylthio-2-oxobutanoic acid; Bacitracin; Cadaverine; D-Lombricine; 5-Oxo-D-proline; D-Phenylalanine; N-Phospho-D-lombricine; 6-Amino-2-oxohexanoate; 2-Amino-4-oxopentanoic acid; cis-4-Hydroxy-D-proline; 1-Pyrroline-2-carboxylate; 5-Guanidino-2-oxopentanoate; 5-D-Glutamyl-D-glutamyl-peptide; (2R,4S)-2,4-Diaminopentanoate; O-D-Alanyl-poly(ribitol phosphate); 1-Pyrroline-4-hydroxy-2-carboxylate; D-Alanyl-alanyl-poly(glycerolphosphate); (2R,5S)-2,5-Diaminohexanoate; N-Acetyl-D-phenylalanine; 2-Amino-5-oxohexanoate; Linatine; 2-Oxo-4-hydroxy-5-aminovalerate; Pyrrole-2-carboxylate; D-Histidine; Staphylopine; (2S)-2-Amino-4-{[(1R)-1-carboxy-2-(1H-imidazol-4-yl)ethyl]amino}butanoate; N-Acetyl-D-glutamate

Related pathways
  Glycolysis / Gluconeogenesis; Citrate cycle (TCA cycle); Alanine, aspartate and glutamate metabolism; Glycine, serine and threonine metabolism; Cysteine and methionine metabolism; Lysine biosynthesis; Lysine degradation; Arginine and proline metabolism; Histidine metabolism; Phenylalanine metabolism; Peptidoglycan biosynthesis; Pyruvate metabolism
